EMBL GEMs Mycobacterium sinense E1572: Lysine metabolism
Organism: Mycobacterium sinense E1572
6 reactions and 3 genes.
The model file names no subsystems; reactions are grouped by the subsystem or pathway that their identifiers have in BiGG, VMH, KEGG or MetaCyc, so a group may be only a fragment of its pathway.

1. Lysine oxygenase (LYSMO), EC 1.13.12.2
   L-Lysine + O2 -> CO2 + H+ + H2O + 5-Aminopentanamide  (cytosol)

2. APENTAMAH, EC 3.5.1.30
   H2O + 5-Aminopentanamide -> 5-Aminopentanoate + Ammonia  (cytosol)

3. 5-aminopentanoate:2-oxoglutarate aminotransferase (APTNAT), EC 2.6.1.48
   2-Oxoglutarate + 5-Aminopentanoate <-> L-Glutamate + 5-Oxopentanoate  (cytosol)

4. Glutarate-semialdehyde:NAD+ oxidoreductase (OXPTNDH), EC 1.2.1.20
   H2O + NAD+ + 5-Oxopentanoate -> 2 H+ + NADH + Glutarate  (cytosol)
   Genes: WP_005138711.1

5. Glutaryl-CoA synthetase (GLCOAS), EC 6.2.1.6
   ATP + CoA + Glutarate -> ADP + Phosphate + Glutaryl-CoA  (cytosol)

6. Glutaryl-CoA dehydrogenase (citosol) (GLUTCOADHc), EC 1.3.99.7
   FAD + H+ + Glutaryl-CoA -> Crotonoyl-CoA + CO2 + FADH2  (cytosol)
   Genes: WP_064921611.1 or WP_064924388.1

Genes: WP_064921611.1, WP_064924388.1, WP_005138711.1